Thiamine metabolism - Amphritea japonica
KEGG pathway ajp00730
Organism: Amphritea japonica (Prokaryotes > Bacteria > other Gammaproteobacteria > Amphritea)
The steps and any description are KEGG's general ones. This genome's genes are matched to them by orthology.
Class: Metabolism > Metabolism of cofactors and vitamins

Thiamine biosynthesis, prokaryotes, AIR (+ DXP/glycine) => TMP/TPP (module M00895, partly present):
Step 1: Sulfur-carrier protein => Adenylyl-[sulfur-carrier protein]. Reaction R07459. No gene is listed for this step.
Step 2: Adenylyl-[sulfur-carrier protein] => Thiocarboxy-[sulfur-carrier protein]. [Enzyme]-S-sulfanylcysteine + Adenylyl-[sulfur-carrier protein] + Reduced acceptor <=> AMP + Thiocarboxy-[sulfur-carrier protein] + [Enzyme]-cysteine + Acceptor (R07461, EC 2.8.1.4). Catalysed by tRNA uracil 4-sulfurtransferase: thiI (AMJAP_0532).
Step 3: New starting compound: Glycine => Iminoglycine. Glycine + Oxygen <=> Iminoglycine + Hydrogen peroxide (R07463, EC 1.4.3.19). Catalysed by glycine oxidase: thiO (AMJAP_3137).
Step 4: 1-Deoxy-D-xylulose 5-phosphate + Iminoglycine + Thiocarboxy-[sulfur-carrier protein] => 2-[(2R,5Z)-2-Carboxy-4-methylthiazol-5(2H)-ylidene]ethyl phosphate. 1-Deoxy-D-xylulose 5-phosphate + Iminoglycine + Thiocarboxy-[sulfur-carrier protein] <=> 2-[(2R,5Z)-2-Carboxy-4-methylthiazol-5(2H)-ylidene]ethyl phosphate + Sulfur-carrier protein + 2 H2O (R10247, EC 2.8.1.10). Catalysed by thiazole synthase: thiG (AMJAP_0147).
Step 5: 2-[(2R,5Z)-2-Carboxy-4-methylthiazol-5(2H)-ylidene]ethyl phosphate => 2-(2-Carboxy-4-methylthiazol-5-yl)ethyl phosphate. Reaction R09977. No gene is listed for this step.
Step 6: New starting compound: Aminoimidazole ribotide => 4-Amino-2-methyl-5-(phosphooxymethyl)pyrimidine. Aminoimidazole ribotide + S-Adenosyl-L-methionine <=> 4-Amino-2-methyl-5-(phosphooxymethyl)pyrimidine + 5'-Deoxyadenosine + L-Methionine + Formate + CO (R03472, EC 4.1.99.17). Catalysed by phosphomethylpyrimidine synthase: thiC (AMJAP_0819).
Step 7: 4-Amino-2-methyl-5-(phosphooxymethyl)pyrimidine => 4-Amino-5-hydroxymethyl-2-methylpyrimidine diphosphate. ATP + 4-Amino-2-methyl-5-(phosphooxymethyl)pyrimidine <=> ADP + 4-Amino-5-hydroxymethyl-2-methylpyrimidine diphosphate (R04509, EC 2.7.4.7). Catalysed by hydroxymethylpyrimidine/phosphomethylpyrimidine kinase: thiD (AMJAP_0818).
Step 8: 4-Amino-5-hydroxymethyl-2-methylpyrimidine diphosphate + 2-(2-Carboxy-4-methylthiazol-5-yl)ethyl phosphate => Thiamin monophosphate. 4-Amino-5-hydroxymethyl-2-methylpyrimidine diphosphate + 2-(2-Carboxy-4-methylthiazol-5-yl)ethyl phosphate <=> Thiamin monophosphate + Diphosphate + CO2 (R10712, EC 2.5.1.3). Catalysed by thiamine-phosphate pyrophosphorylase: thiE (AMJAP_3071).
Step 9: Thiamin monophosphate => Thiamin diphosphate. ATP + Thiamin monophosphate <=> ADP + Thiamin diphosphate (R00617, EC 2.7.4.16). Catalysed by thiamine-monophosphate kinase: thiL (AMJAP_0321).

Thiamine salvage pathway, HMP/HET => TMP (module M00899, partly present):
Step 1: 5-(2-Hydroxyethyl)-4-methylthiazole => 4-Methyl-5-(2-phosphooxyethyl)thiazole. Reaction R04448. No gene is listed for this step.
Step 2: New starting compound: 4-Amino-5-hydroxymethyl-2-methylpyrimidine => 4-Amino-2-methyl-5-(phosphooxymethyl)pyrimidine. ATP + 4-Amino-5-hydroxymethyl-2-methylpyrimidine <=> ADP + 4-Amino-2-methyl-5-(phosphooxymethyl)pyrimidine (R03471, EC 2.7.1.49). Catalysed by hydroxymethylpyrimidine/phosphomethylpyrimidine kinase: thiD.
Step 3: 4-Amino-2-methyl-5-(phosphooxymethyl)pyrimidine => 4-Amino-5-hydroxymethyl-2-methylpyrimidine diphosphate. Reaction R04509 (thiD), as in step 7 of module M00895.
Step 4: 4-Amino-5-hydroxymethyl-2-methylpyrimidine diphosphate + 4-Methyl-5-(2-phosphooxyethyl)thiazole => Thiamin monophosphate. 4-Amino-5-hydroxymethyl-2-methylpyrimidine diphosphate + 4-Methyl-5-(2-phosphooxyethyl)thiazole <=> Diphosphate + Thiamin monophosphate (R03223, EC 2.5.1.3). Catalysed by thiamine-phosphate pyrophosphorylase: thiE.

Further reactions:
  Thiamin monophosphate => Thiamine. Thiamin monophosphate + H2O <=> Thiamine + Orthophosphate (R02135, EC 3.1.3.100). Catalysed by ribosome biogenesis GTPase / thiamine phosphate phosphatase: AMJAP_2559, AMJAP_2825.
  Thiamin diphosphate => Thiamin monophosphate. Thiamin diphosphate + H2O <=> Thiamin monophosphate + Orthophosphate (R00615, EC 3.6.1.-). Catalysed by ribosome biogenesis GTPase / thiamine phosphate phosphatase: AMJAP_2559, AMJAP_2825.
  Thiamin diphosphate => Thiamin triphosphate. Thiamin diphosphate + ADP <=> Thiamin triphosphate + AMP (R11319, EC 2.7.4.3). Catalysed by adenylate kinase: adk (AMJAP_2770).
  D-Glyceraldehyde 3-phosphate + Pyruvate => 1-Deoxy-D-xylulose 5-phosphate. Pyruvate + D-Glyceraldehyde 3-phosphate <=> 1-Deoxy-D-xylulose 5-phosphate + CO2 (R05636, EC 2.2.1.7). Catalysed by 1-deoxy-D-xylulose-5-phosphate synthase: dxs (AMJAP_0327).
  [Enzyme]-cysteine + L-Cysteine => [Enzyme]-S-sulfanylcysteine. [Enzyme]-cysteine + L-Cysteine <=> [Enzyme]-S-sulfanylcysteine + L-Alanine (R07460, EC 2.8.1.7). Catalysed by cysteine desulfurase: iscS (AMJAP_2806).
